Alanine, aspartate and glutamate metabolism in Dietzia cercidiphylli
Subsystem of 498199.7 (emmamglass/ProbioticsAndWomensHealth), a genome-scale metabolic model of Dietzia cercidiphylli. It holds 20 reactions and 36 genes.
The model file names no subsystems; reactions are grouped by the subsystem or pathway that their identifiers have in BiGG, VMH, KEGG or MetaCyc, so a group may be only a fragment of its pathway.
Identifiers like hgn:E6W36_08880 are KEGG genes, often of other species, which seem to stand in for this genome's matching genes.

1. 2-Oxosuccinamate amidohydrolase (rxn24177_c), EC 3.5.1.-, 3.5.1.3
   2-Oxosuccinamate + H2O <-> NH3 + Oxaloacetate  (cytosol)
   Genes: hgn:E6W36_08880 or mema:MMAB1_0883

2. 2-oxoglutarate-glutamate aminotransferase (rxn30355_c), EC 2.6.1.1
   2-Oxoglutarate + L-Aspartate <-> L-Glutamate + Oxaloacetate  (cytosol)
   Genes: dde:Dde_3596

3. ALT (rxn38029_c), EC 2.6.1.2
   2-Oxoglutarate + L-Alanine <-> Pyruvate + L-Glutamate  (cytosol)
   Genes: dpc:A6048_16790 or diz:CT688_14510

4. L-Alanine:NAD+ oxidoreductase (deaminating) (rxn00278_c), EC 1.4.1.1
   H2O + NAD + L-Alanine <-> NADH + NH3 + Pyruvate + H+  (cytosol)
   Genes: jli:EXU32_11690

5. Glutamate-Ammonia Ligase (rxn19836_c), EC 6.3.1.2
   ATP + NH3 + L-Glutamate -> ADP + Phosphate + L-Glutamine + H+  (cytosol)
   Genes: dpc:A6048_06095 or dpc:A6048_02185 or dpc:A6048_00280 or dpc:A6048_06060

6. GLUN (rxn30680_c), EC 3.5.1.2, 3.5.1.38, 6.3.5.4
   H2O + L-Glutamine -> NH3 + L-Glutamate  (cytosol)
   Genes: fsu:Fisuc_0835 or dpc:A6048_02775 or dpc:A6048_08655 or haxi:HAALTHF_04080n or diz:CT688_08395 or fsy:FsymDg_3316 or dpc:A6048_16770

7. GOGAT (rxn27889_c), EC 1.4.1.13
   NADP + 2 L-Glutamate <-> NADPH + 2-Oxoglutarate + L-Glutamine + H+  (cytosol)
   Genes: asac:ATHSA_1627 or satk:SA2016_1929 or dpc:A6048_01225 or dpc:A6048_01230

8. Glutamate Dehydrogenase 2 (rxn27887_c), EC 1.4.1.3, 1.4.1.4
   H2O + NADP + L-Glutamate <-> NADPH + NH3 + 2-Oxoglutarate + H+  (cytosol)
   Genes: asac:ATHSA_1627 or dpc:A6048_15150 or satk:SA2016_1929 or diz:CT688_03055 or dpc:A6048_01225 or dpc:A6048_01230

9. Gaba Transaminase (rxn27867_c), EC 2.6.1.19
   2-Oxoglutarate + GABA <-> L-Glutamate + 4-Oxobutanoate  (cytosol)
   Genes: diz:CT688_03035

10. Glucosamine--Fructose-6-Phosphate Aminotransferase (Isomerizing) (rxn32371_c), EC 2.6.1.16
   L-Glutamine + D-fructose-6-phosphate <-> L-Glutamate + D-Glucosamine phosphate  (cytosol)
   Genes: dpc:A6048_04120

11. L-Glutamate:NAD+ oxidoreductase (deaminating) (rxn19827_c), EC 1.4.1.2, 1.4.1.3, 1.4.1.4
   H2O + NAD + L-Glutamate <-> NADH + NH3 + 2-Oxoglutarate + H+  (cytosol)
   Genes: diz:CT688_03055

12. 2-Oxoglutaramate amidohydrolase (rxn31885_c), EC 3.5.1.-, 3.5.1.111, 3.5.1.3
   2-Oxoglutaramate + H2O <-> NH3 + 2-Oxoglutarate  (cytosol)
   Genes: hgn:E6W36_08880 or mema:MMAB1_0883

13. GLUDC (rxn34786_c), EC 4.1.1.15
   L-Glutamate + H+ -> CO2 + GABA  (cytosol)
   Genes: dpc:A6048_05680

14. Succinate-Semialdehyde Dehydrogenase (Nad(P)+) (rxn32195_c), EC 1.2.1.16, 1.2.1.79
   H2O + NADP + 4-Oxobutanoate <-> NADPH + Succinate + 2 H+  (cytosol)
   Genes: micb:MicB006_4131 or dpc:A6048_01285 or diz:CT688_11670 or diz:CT688_03025

15. Succinate-semialdehyde dehydrogenase (rxn31894_c), EC 1.2.1.16, 1.2.1.24
   H2O + NAD + 4-Oxobutanoate <-> NADH + Succinate + 2 H+  (cytosol)
   Genes: micb:MicB006_4131 or dpc:A6048_01285 or diz:CT688_11670 or diz:CT688_03025

16. AS (rxn38046_c), EC 6.3.5.4
   H2O + ATP + L-Aspartate + L-Glutamine -> L-Asparagine + PPi + AMP + L-Glutamate + 2 H+  (cytosol)
   Genes: dpc:A6048_06170

17. ASNN (rxn30618_c), EC 3.5.1.1, 3.5.1.38
   H2O + L-Asparagine -> NH3 + L-Aspartate  (cytosol)
   Genes: diz:CT688_06525

18. L-Aspartate ammonia-lyase (rxn00347_c), EC 3.5.1.38, 4.3.1.1
   L-Aspartate <-> NH3 + Fumarate  (cytosol)
   Genes: ial:IALB_2646 or dpc:A6048_16325

19. 2-(Nomega-L-arginino)succinate arginine-lyase (fumarate-forming) (rxn27716_c), EC 4.3.2.1
   L-Argininosuccinate <-> L-Arginine + Fumarate  (cytosol)
   Genes: dpc:A6048_07120

20. ARGSS (rxn27717_c), EC 6.3.4.5
   Citrulline + ATP + L-Aspartate -> PPi + AMP + 2 H+ + L-Argininosuccinate  (cytosol)
   Genes: dpc:A6048_07115

Genes: dpc:A6048_16790, diz:CT688_14510, dpc:A6048_07120, ial:IALB_2646, dpc:A6048_16325, fsu:Fisuc_0835, dpc:A6048_02775, dpc:A6048_08655, haxi:HAALTHF_04080n, diz:CT688_08395, fsy:FsymDg_3316, dpc:A6048_16770, dpc:A6048_06095, dpc:A6048_02185, dpc:A6048_00280, dpc:A6048_06060, asac:ATHSA_1627, satk:SA2016_1929, dpc:A6048_01225, dpc:A6048_01230, dpc:A6048_15150, diz:CT688_03055, micb:MicB006_4131, dpc:A6048_01285, diz:CT688_11670, diz:CT688_03025, dde:Dde_3596, diz:CT688_03035, dpc:A6048_06170, hgn:E6W36_08880, mema:MMAB1_0883, dpc:A6048_04120, diz:CT688_06525, jli:EXU32_11690, dpc:A6048_05680, dpc:A6048_07115